Organism: Chromohalobacter salexigens DSM 3043, genome GCF_000055785.1 (Gammaproteobacteria); 12 of 16 orthologous groups of one pathway present.

- RsmA, 16S rRNA A1518 and A1519 N6-dimethyltransferase RsmA/KsgA/DIM1 (COG0030; EC 2.1.1.182): CSAL_RS04730 (WP_035411202.1, 271 aa)
- RsmB, 16S rRNA C967 or C1407 C5-methylase, RsmB/RsmF family (COG0144; EC 2.1.1.176): CSAL_RS14520 (WP_011508161.1, 433 aa)
- RsmC, 16S rRNA G1207 or 23S rRNA G1835 methylase RsmC/RlmG (COG2813; EC 2.1.1.172;EC 2.1.1.174): CSAL_RS12965 (WP_011507852.1, 333 aa)
- RsmD, 16S rRNA G966 N2-methylase RsmD (COG0742; EC 2.1.1.171): CSAL_RS15110 (WP_035413849.1, 211 aa)
- RsmE, 16S rRNA U1498 N3-methylase RsmE (COG1385; EC 2.1.1.193): CSAL_RS00250 (WP_011505360.1, 242 aa), CSAL_RS04665 (WP_011506210.1, 236 aa)
- RsmG, 16S rRNA G527 N7-methylase RsmG (COG0357; EC 2.1.1.170): CSAL_RS16685 (WP_011508584.1, 208 aa)
- RmsH, 16S rRNA C1402 N4-methylase RsmH (COG0275; EC 2.1.1.199): CSAL_RS11195 (WP_011507495.1, 331 aa)
- RsmI, 16S rRNA C1402 (ribose-2'-O) methylase RsmI (COG0313; EC 2.1.1.198): CSAL_RS11200 (WP_011507496.1, 286 aa)
- RimM, 16S rRNA maturation factor RimM (COG0806): CSAL_RS15240 (WP_011508305.1, 184 aa)
- RsuA, 16S rRNA U516 or 23S rRNA U2605 pseudouridylate synthase RsuA (COG1187; EC 5.4.99.19): CSAL_RS04330 (WP_011506154.1, 286 aa), CSAL_RS09905 (WP_011507248.1, 232 aa), CSAL_RS12390 (WP_043558524.1, 199 aa)
- YbeY, 16S rRNA maturation RNase YbeY (COG0319): CSAL_RS11880 (WP_011507632.1, 154 aa)
- RlmE, 16S rRNA U1369 methylase RlmE/FtsJ (COG0293): CSAL_RS15615 (WP_011508372.1, 210 aa)
Not found in this genome: IMP4 (COG2136), Nop10 (COG2260), Tsr3 (COG2042), GAR1 (COG3277)

Pathway or system: 16S rRNA modification.
